# Wdr43
Organism: Mus musculus (translated from human by orthology)
Evidence: text mining, prediction, high-throughput screens or automatic expansion of pathway diagrams; not curated as such by hand
Identifier: Q6ZQL4
Protein name: WD repeat-containing protein 43

Text-mined or predicted regulation:
- Transcription factors without a cited paper, each regulates transcription of Wdr43: Cebpa, Ctcf, E2f4, Esr1, Ets1, Foxa1, Gata3, Mitf, Prdm14, Runx1, Stat1, Tal1, Tfap2c [PAZAR, DoRothEA confidence D]; Glyr1, Snapc4, Znf740 [ReMap, DoRothEA confidence D]; Myc [ENCODE-proximal]; Tp53 [ARACNe-GTEx, PAZAR, DoRothEA confidence D]